Homologous recombination - Mycoplasmopsis bovigenitalium
KEGG pathway mbov03440
Organism: Mycoplasmopsis bovigenitalium (Prokaryotes > Bacteria > Mycoplasmatota > Mycoplasmopsis)
Genes are placed on KEGG's reference pathway by orthology. The organism may not use every step.
Class: Genetic Information Processing > Replication and repair

[Genes]
  MBVG596_1140: single-stranded DNA-binding protein [K03111]
  MBVG596_0977: DNA repair protein RecO [K03584]
  MBVG596_0559: recombinase RecR [K06187]
  MBVG596_1136: DNA recombination/repair protein RecA [K03553]
  MBVG596_1032: holliday junction DNA helicase RuvA [K03550]
  MBVG596_1034: holliday junction DNA helicase RuvB [K03551; EC 5.6.2.4]
  MBVG596_0716: exodeoxyribonuclease V alpha chain [K03581; EC 3.1.11.5]
  MBVG596_0487: DNA polymerase III subunit alpha [K02337; EC 2.7.7.7]
  MBVG596_0822: PolC-type DNA polymerase III [K03763; EC 2.7.7.7]
  MBVG596_0713: DNA polymerase III subunit beta [K02338; EC 2.7.7.7]
  MBVG596_0556: DNA polymerase III, subunit gamma and tau [K02343; EC 2.7.7.7]
  MBVG596_0212: DNA polymerase III, delta subunit [K02340; EC 2.7.7.7]
  MBVG596_0561: DNA polymerase III subunit delta' [K02341; EC 2.7.7.7]
